# Toll-like receptor signaling pathway - Rana temporaria (common frog)
KEGG pathway rtem04620
Organism: Rana temporaria (common frog) (Eukaryotes > Animals > Amphibians > Anura)
Derived from the reference map by orthology, which does not show that the pathway is active here.
Class: Organismal Systems > Immune system

Specific families of pattern recognition receptors are responsible for detecting microbial pathogens and generating innate immune responses. Toll-like receptors (TLRs) are membrane-bound receptors identified as homologs of Toll in Drosophila. Mammalian TLRs are expressed on innate immune cells, such as macrophages and dendritic cells, and respond to the membrane components of Gram-positive or Gram-negative bacteria. Pathogen recognition by TLRs provokes rapid activation of innate immunity by inducing production of proinflammatory cytokines and upregulation of costimulatory molecules. TLR signaling pathways are separated into two groups: a MyD88-dependent pathway that leads to the production of proinflammatory cytokines with quick activation of NF-{kappa}B and MAPK, and a MyD88-independent pathway associated with the induction of IFN-beta and IFN-inducible genes, and maturation of dendritic cells with slow activation of NF-{kappa}B and MAPK.

[Interactions and regulation (reference wiring, genes placed by orthology)]
120924276 [TLR1] binds TLR2 group (TLR2, CD14, 120920265 [TLR2], 120920459 [TLR2]).
TLR2 group activates 120943487 [RAC1]/120943488 [RAC1] and the complex of MYD88 + TOLLIP.
120943487 [RAC1]/120943488 [RAC1] activates PIK3CD group (PIK3CD, PIK3CB, PIK3CA, PIK3R2, PIK3R1, 120923203 [PIK3R1_2_3]).
PIK3CD group indirectly activates AKT2/AKT1.
AKT2/AKT1 indirectly activates NFKB1/RELA.
NFKB1/RELA induces expression of TNF, IL1B group (IL1B, 120933040 [IL1B], 120933041 [IL1B], 120933043 [IL1B]), IL6, IL12B and 120915656 [IL8]/120915686 [IL8]/120924965 [IL8].
120924275 [TLR6] binds TLR2 group.
MYD88 activates FADD and the complex of IRAK1 + IRAK4.
FADD activates 120943730 [CASP8].
The complex of IRAK1 + IRAK4 activates TRAF6.
TRAF6 activates MAP3K7 and IRF5.
MAP3K7 activates IKBKB, MAP2K6 and MAP2K4/MAP2K7 by phosphorylation.
IKBKB phosphorylates NFKBIA.
NFKBIA inhibits NFKB1/RELA.
MAP2K4/MAP2K7 phosphorylates MAPK8/MAPK10.
MAPK8/MAPK10 phosphorylates FOS/JUN.
FOS/JUN induces expression of TNF, IL1B group, IL6, IL12B and 120915656 [IL8]/120915686 [IL8]/120924965 [IL8].
MAP2K6 phosphorylates MAPK12 group (MAPK12, MAPK11, 120927297 [P38], 120945156 [P38]).
MAPK12 group activates FOS/JUN.
IRF5 induces expression of TNF, IL1B group, IL6, IL12B and 120915656 [IL8]/120915686 [IL8]/120924965 [IL8].
MYD88 activates TRAF6.
TAB1 binds TAB2 and MAP3K7.
The complex of IKBKB + CHUK + IKBKG activates NFKB1.
TLR4 activates MYD88 and TICAM2.
TICAM2 activates 120910613 [TRIF].
120910613 [TRIF] activates TRAF3 and the complex of TRAF6 + RIPK1.
The complex of TRAF6 + RIPK1 activates MAP3K7.
TRAF3 activates TBK1.
TBK1 activates IRF7 and IRF3/120916505 [IRF3] by phosphorylation.
IRF3/120916505 [IRF3] induces expression of CD40, CD86 and 120916578 [CXCL10] group (120916578 [CXCL10], 120916583 [CXCL10], 120916596 [CXCL10], 120916603 [CXCL10], 120924968 [CXCL10]).
RIPK1 inhibits TRAF6.
MAP3K8 inhibits NFKB1.
MAP3K8 phosphorylates MAP2K1.
MAP2K1 phosphorylates MAPK1.
MAPK1 activates FOS/JUN.
TLR3 activates 120910613 [TRIF].
120926525 [TLR7] group (120926525 [TLR7], 120944982 [TLR7], 120945990 [TLR7], 120926526 [TLR8]) binds MYD88.
MYD88 activates IRAK1.
IRAK4 binds TRAF6.
IRAK4 activates IRAK1 by phosphorylation.
IRAK1 activates IRF7 by phosphorylation.
TRAF6 activates IRF7 by phosphorylation.
CHUK phosphorylates IRF7.
120927905 [IFNAR1]/120927902 [IFNAR2] activates JAK1 and TYK2.
TYK2 activates the complex of IRF9 + STAT2 + STAT1.
The complex of IRF9 + STAT2 + STAT1 induces expression of 120916578 [CXCL10] group.
JAK1 activates the complex of IRF9 + STAT2 + STAT1.

[Genes]
PIK3CD (120915689): phosphatidylinositol 4,5-bisphosphate 3-kinase catalytic subunit delta isoform [K00922; EC 2.7.1.153]
PIK3CB (120936566): phosphatidylinositol 4,5-bisphosphate 3-kinase catalytic subunit beta isoform isoform X1 [K00922; EC 2.7.1.153]
PIK3CA (120936771): phosphatidylinositol 4,5-bisphosphate 3-kinase catalytic subunit alpha isoform [K00922; EC 2.7.1.153]
120921060: cathepsin K-like isoform X1 [K01371; EC 3.4.22.38]
120921061: cathepsin K-like [K01371; EC 3.4.22.38]
FADD (120917101): FAS-associated death domain protein [K02373]
NFKB1 (120918364): nuclear factor NF-kappa-B p105 subunit isoform X1 [K02580]
PIK3R2 (120916053): phosphatidylinositol 3-kinase regulatory subunit beta [K02649]
120923203: phosphoinositide-3-kinase regulatory subunit alpha/beta/delta [K02649]
PIK3R1 (120928855): phosphatidylinositol 3-kinase regulatory subunit alpha isoform X1 [K02649]
RIPK1 (120940660): receptor-interacting serine/threonine-protein kinase 1 [K02861; EC 2.7.11.1]
TNF (120913274): tumor necrosis factor [K03156]
CD40 (120918549): tumor necrosis factor receptor superfamily member 5 [K03160]
TRAF3 (120920906): TNF receptor-associated factor 3 [K03174]
TRAF6 (120917068): TNF receptor-associated factor 6 isoform X1 [K03175; EC 2.3.2.27]
MAP2K1 (120931107): dual specificity mitogen-activated protein kinase kinase 1 [K04368; EC 2.7.12.2]
MAPK1 (120936184): mitogen-activated protein kinase 1 [K04371; EC 2.7.11.24]
FOS (120920284): LOW QUALITY PROTEIN: proto-oncogene c-Fos [K04379]
120943487: Ras-related C3 botulinum toxin substrate 1 [K04392]
120943488: Ras-related C3 botulinum toxin substrate 1 [K04392]
120943730: caspase-8-like isoform X1 [K04398; EC 3.4.22.61]
TAB1 (120945377): TGF-beta-activated kinase 1 and MAP3K7-binding protein 1 [K04403]
TAB2 (120937397): TGF-beta-activated kinase 1 and MAP3K7-binding protein 2 [K04404]
MAP3K8 (120940043): mitogen-activated protein kinase kinase kinase 8 [K04415; EC 2.7.11.25]
MAP3K7 (120937120): mitogen-activated protein kinase kinase kinase 7 isoform X1 [K04427; EC 2.7.11.25]
MAP2K4 (120919144): dual specificity mitogen-activated protein kinase kinase 4 isoform X1 [K04430; EC 2.7.12.2]
MAP2K7 (120933221): dual specificity mitogen-activated protein kinase kinase 7 isoform X1 [K04431; EC 2.7.12.2]
MAP2K6 (120919063): dual specificity mitogen-activated protein kinase kinase 6 isoform X1 [K04433; EC 2.7.12.2]
MAPK8 (120909277): mitogen-activated protein kinase 8 isoform X1 [K04440; EC 2.7.11.24]
MAPK10 (120915815): mitogen-activated protein kinase 10 isoform X1 [K04440; EC 2.7.11.24]
120927297: mitogen-activated protein kinase 14 isoform X1 [K04441; EC 2.7.11.24]
MAPK12 (120931826): mitogen-activated protein kinase 12 isoform X1 [K04441; EC 2.7.11.24]
MAPK11 (120931827): mitogen-activated protein kinase 11 isoform X1 [K04441; EC 2.7.11.24]
120945156: mitogen-activated protein kinase 14-like [K04441; EC 2.7.11.24]
JUN (120946091): transcription factor AP-1 [K04448]
AKT2 (120913289): RAC-beta serine/threonine-protein kinase [K04456; EC 2.7.11.1]
AKT1 (120920339): RAC-alpha serine/threonine-protein kinase [K04456; EC 2.7.11.1]
CHUK (120909050): inhibitor of nuclear factor kappa-B kinase subunit alpha [K04467; EC 2.7.11.10]
120933040: uncharacterized protein LOC120933040 [K04519]
120933041: uncharacterized protein LOC120933041 [K04519]
IL1B (120933042): interleukin-1 beta [K04519]
120933043: interleukin-1 beta-like [K04519]
IRF9 (120941326): interferon regulatory factor 9 [K04693]
MYD88 (120940125): myeloid differentiation primary response protein MyD88 [K04729]
IRAK1 (120913180): interleukin-1 receptor-associated kinase 1 [K04730; EC 2.7.11.1]
IRAK4 (120931918): interleukin-1 receptor-associated kinase 4 [K04733; EC 2.7.11.1]
NFKBIA (120921162): NF-kappa-B inhibitor alpha [K04734]
RELA (120917518): transcription factor p65 isoform X1 [K04735]
120927905: interferon receptor 1 [K05130]
120927902: interferon alpha/beta receptor 2-like isoform X1 [K05131]
120924276: toll-like receptor 1 [K05398]
TLR3 (120921849): toll-like receptor 3 [K05401]
TOLLIP (120917300): toll-interacting protein [K05402]
120926525: toll-like receptor 7 [K05404]
120944982: toll-like receptor 7 [K05404]
120945990: toll-like receptor 7 [K05404]
IL6 (120940157): interleukin-6 [K05405]
TICAM2 (120931875): TRIF-related adaptor molecule [K05409]
TBK1 (120932004): serine/threonine-protein kinase TBK1 [K05410; EC 2.7.11.10]
IRF3 (120916504): interferon regulatory factor 3 [K05411]
120916505: interferon regulatory factor 3 [K05411]
CD86 (120928380): T-lymphocyte activation antigen CD86 [K05413]
IL12B (120930493): interleukin-12 subunit beta [K05425]
120910613: toll-like receptor adapter molecule 1 [K05842]
IKBKB (120933164): inhibitor of nuclear factor kappa-B kinase subunit beta [K07209; EC 2.7.11.10]
IKBKG (120914229): NF-kappa-B essential modulator isoform X1 [K07210]
IRF5 (120931612): interferon regulatory factor 5 [K09446]
IRF7 (120917370): interferon regulatory factor 7 [K09447]
120915656: interleukin-8-like isoform X1 [K10030]
120915686: interleukin-8-like [K10030]
120924965: interleukin-8-like [K10030]
TLR2 (120920062): toll-like receptor 2 [K10159]
120920265: toll-like receptor 2 [K10159]
120920459: toll-like receptor 2 [K10159]
CD14 (120932459): monocyte differentiation antigen CD14 [K10159]
TLR4 (120913060): toll-like receptor 4 [K10160]
120924275: toll-like receptor 6 [K10169]
120926526: toll-like receptor 8 [K10170]
JAK1 (120946247): LOW QUALITY PROTEIN: tyrosine-protein kinase JAK1 [K11217; EC 2.7.10.2]
TYK2 (120933287): non-receptor tyrosine-protein kinase TYK2 [K11219; EC 2.7.10.2]
STAT1 (120943691): signal transducer and activator of transcription 1 [K11220]
STAT2 (120929512): signal transducer and activator of transcription 2 [K11221]
120916578: C-X-C motif chemokine 10-like [K12671]
120916583: uncharacterized protein LOC120916583 isoform X1 [K12671]
120916596: C-X-C motif chemokine 11-like [K12671]
120916603: C-X-C motif chemokine 10-like isoform X1 [K12671]
120924968: C-X-C motif chemokine 10-like [K12671]
